A KEGG organism pathway
Organism: Mongoliitalea daihaiensis (Prokaryotes > Bacteria > Bacteroidota > Mongoliitalea)
Derived from the reference map by orthology, which does not show that the pathway is active here.

[Genes]
  IPZ59_14850: sigma-70 family RNA polymerase sigma factor [K03086]
  rpoN (IPZ59_00485): RNA polymerase factor sigma-54 [K03092]

Name of this pathway: Flagellar assembly - Mongoliitalea daihaiensis
KEGG pathway mda02040
Class: Cellular Processes > Cell motility
